# 3-hydroxyacyl-CoA dehydrogenase deficiency pathway

Organism: Heterocephalus glaber
Source: Rat Genome Database Pathway Ontology annotations
Evidence codes: ISO sequence orthology

Genes annotated directly: ISO from SMPDB (8):
Hsd17b10 Acads Echs1 Hadh Acss3 Acadl Acaa2 Acat1

Identifier: PW:0001668
Parent terms: is a inborn error of metabolism pathway
